A KEGG organism pathway
Organism: Echinicola marina (Prokaryotes > Bacteria > Bacteroidota > Echinicola)
Genes are placed on KEGG's reference pathway by orthology. The organism may not use every step.

## Reaction sequence 1
1) Sulfate <=> Adenylyl sulfate. ATP + Sulfate <=> Diphosphate + Adenylyl sulfate (R00529, EC 2.7.7.4). Catalysed by sulfate adenylyltransferase subunit 1: KZP23_06905; sulfate adenylyltransferase subunit 2: cysD (KZP23_06900).
2) Adenylyl sulfate => 3'-Phosphoadenylyl sulfate. ATP + Adenylyl sulfate <=> ADP + 3'-Phosphoadenylyl sulfate (R00509, EC 2.7.1.25). Catalysed by adenylylsulfate kinase: cysC (KZP23_08650).
3) 3'-Phosphoadenylyl sulfate => Sulfite. Thioredoxin + 3'-Phosphoadenylyl sulfate <=> Thioredoxin disulfide + Sulfite + Adenosine 3',5'-bisphosphate (R02021, EC 1.8.4.8). Catalysed by phosphoadenosine phosphosulfate reductase: KZP23_06895.
4) Sulfite <=> Hydrogen sulfide. Hydrogen sulfide + 6 Oxidized ferredoxin + 3 H2O <=> Sulfite + 6 Reduced ferredoxin + 6 H+ (R00859, EC 1.8.7.1). Catalysed by sulfite reductase (ferredoxin): KZP23_06910.

## Further reactions
L-Serine => O-Acetyl-L-serine. L-Serine + Acetyl-CoA <=> O-Acetyl-L-serine + CoA (R00586, EC 2.3.1.30). Catalysed by serine O-acetyltransferase: KZP23_01030.
Thiosulfate => Tetrathionate. 2 Thiosulfate + 2 Ferricytochrome c <=> Tetrathionate + 2 Ferrocytochrome c (R00029, EC 1.8.2.2). Catalysed by thiosulfate dehydrogenase: KZP23_13435, KZP23_19650.
3'-Phosphoadenylyl sulfate => Adenylyl sulfate. 3'-Phosphoadenylyl sulfate + H2O <=> Adenylyl sulfate + Orthophosphate (R00508, EC 3.1.3.7). Catalysed by 3'(2'), 5'-bisphosphate nucleotidase: cysQ (KZP23_07980); bifunctional oligoribonuclease and PAP phosphatase NrnA: KZP23_06840.
O-Succinyl-L-homoserine + Hydrogen sulfide => Succinate + L-Homocysteine. O-Succinyl-L-homoserine + Hydrogen sulfide <=> L-Homocysteine + Succinate (R01288, EC 2.5.1.48, 2.5.1.-). Catalysed by cystathionine gamma-synthase: KZP23_08800; O-succinylhomoserine sulfhydrylase: KZP23_11495.
L-Homoserine => O-Succinyl-L-homoserine. Succinyl-CoA + L-Homoserine <=> CoA + O-Succinyl-L-homoserine (R01777, EC 2.3.1.46). Catalysed by homoserine O-acetyltransferase/O-succinyltransferase: metX (KZP23_18735).

This pathway is Sulfur metabolism - Echinicola marina.
KEGG pathway emai00920
Class: Metabolism > Energy metabolism

Sulfur is an essential element for life and the metabolism of organic sulfur compounds plays an important role in the global sulfur cycle. Sulfur occurs in various oxidation states ranging from +6 in sulfate to -2 in sulfide (H2S). Sulfate reduction can occur in both an energy consuming assimilatory pathway and an energy producing dissimilatory pathway. The assimilatory pathway, which is found in a wide range of organisms, produces reduced sulfur compounds for the biosynthesis of S-containing amino acids and does not lead to direct excretion of sulfide. In the dissimilatory pathway, which is restricted to obligatory anaerobic bacterial and archaeal lineages, sulfate (or sulfur) is the terminal electron acceptor of the respiratory chain producing large quantities of inorganic sulfide. Both pathways start from the activation of sulfate by reaction with ATP to form adenylyl sulfate (APS). In the assimilatory pathway APS is converted to 3'-phosphoadenylyl sulfate (PAPS) and then reduced to sulfite, and sulfite is further reduced to sulfide by the assimilatory sulfite reductase. In the dissimilatory pathway APS is directly reduced to sulfite, and sulfite is further reduced to sulfide by the dissimilatory sulfite reductase. The capacity for oxidation of sulfur is quite widespread among bacteria and archaea, comprising phototrophs and chemolithoautotrophs. The SOX (sulfur-oxidation) system is a well-known sulfur oxidation pathway and is found in both photosynthetic and non-photosynthetic sulfur-oxidizing bacteria. Green sulfur bacteria and purple sulfur bacteria carry out anoxygenic photosynthesis with reduced sulfur compounds such as sulfide and elemental sulfur, as well as thiosulfate (in some species with the SOX system), as the electron donor for photoautotrophic growth. In some chemolithoautotrophic sulfur oxidizers (such as Thiobacillus denitrificans), it has been suggested that dissimilatory sulfur reduction enzymes operate in the reverse direction, forming a sulfur oxidation pathway from sulfite to APS and then to sulfate.

## Modules complete in this genome
Assimilatory sulfate reduction, sulfate => H2S (M00176)
